Lipoic acid metabolism - Pseudomonas allii To-1
KEGG pathway pdal00785
Organism: Pseudomonas allii To-1 (Prokaryotes > Bacteria > other Gammaproteobacteria > Pseudomonadales)
Projected from a reference pathway through KEGG orthologs, so not all of it need apply to this organism.
Only part of this genome's gene assignments is listed here.
Class: Metabolism > Metabolism of cofactors and vitamins

Glycine cleavage system (module M00621, partly present)
1. Glycine + Lipoylprotein => [Protein]-S8-aminomethyldihydrolipoyllysine + CO2. Reaction R03425.
2. [Protein]-S8-aminomethyldihydrolipoyllysine + Tetrahydrofolate <=> Dihydrolipoylprotein + 5,10-Methylenetetrahydrofolate + Ammonia (R04125, EC 2.1.2.10). Catalysed by glycine cleavage system T protein (aminomethyltransferase): gcvT_1 (PALTO1_47250), gcvT_2 (PALTO1_56650).
3. Dihydrolipoylprotein <=> Lipoylprotein. Dihydrolipoylprotein + NAD+ <=> Lipoylprotein + NADH + H+ (R03815, EC 1.8.1.4). Catalysed by dihydrolipoyl dehydrogenase: lpdA_1 (PALTO1_17830), lpdA_2 (PALTO1_38400).
4. From the substrate of step 2: Glycine + Tetrahydrofolate => Ammonia + 5,10-Methylenetetrahydrofolate. Glycine + Tetrahydrofolate + NAD+ <=> 5,10-Methylenetetrahydrofolate + Ammonia + CO2 + NADH + H+ (R01221, EC 1.4.1.27). Catalysed by dihydrolipoyl dehydrogenase: lpdA_1, lpdA_2; glycine cleavage system T protein (aminomethyltransferase): gcvT_1, gcvT_2.

Further reactions
Enzyme N6-(dihydrolipoyl)lysine <=> Enzyme N6-(lipoyl)lysine. Enzyme N6-(dihydrolipoyl)lysine + NAD+ <=> Enzyme N6-(lipoyl)lysine + NADH + H+ (R07618, EC 1.8.1.4). Catalysed by dihydrolipoyl dehydrogenase: lpdA_1, lpdA_2.
